# Glyoxylate and dicarboxylate metabolism - Cyanobacterium aponinum
KEGG pathway can00630
Organism: Cyanobacterium aponinum (Prokaryotes > Bacteria > Cyanobacteriota > Cyanobacterium)
Projected from a reference pathway through KEGG orthologs, so not all of it need apply to this organism.
Class: Metabolism > Carbohydrate metabolism

[Reactions]
D-Ribulose 1,5-bisphosphate => 2-Phosphoglycolate + 3-Phospho-D-glycerate. D-Ribulose 1,5-bisphosphate + Oxygen <=> 3-Phospho-D-glycerate + 2-Phosphoglycolate (R03140, EC 4.1.1.39). Catalysed by ribulose-bisphosphate carboxylase large chain: Cyan10605_0644; ribulose-bisphosphate carboxylase small chain: Cyan10605_0642.
2-Phosphoglycolate => Glycolate. 2-Phosphoglycolate + H2O <=> Glycolate + Orthophosphate (R01334, EC 3.1.3.18). Catalysed by phosphoglycolate phosphatase: Cyan10605_1264, Cyan10605_1616.
Glycolate + Oxygen <=> Glyoxylate + Hydrogen peroxide (R00475, EC 1.1.3.15). Catalysed by glycolate dehydrogenase FAD-linked subunit: Cyan10605_1278; glycolate dehydrogenase FAD-binding subunit: Cyan10605_0015; glycolate dehydrogenase iron-sulfur subunit: Cyan10605_3405.
Glycine => L-Serine. 5,10-Methylenetetrahydrofolate + Glycine + H2O <=> Tetrahydrofolate + L-Serine (R00945, EC 2.1.2.1). Catalysed by glycine hydroxymethyltransferase: Cyan10605_3185.
D-Glycerate => 3-Phospho-D-glycerate. ATP + D-Glycerate <=> ADP + 3-Phospho-D-glycerate (R01514, EC 2.7.1.31). Catalysed by D-glycerate 3-kinase: Cyan10605_0699.
Glycine => Ammonia. Glycine + Tetrahydrofolate + NAD+ <=> 5,10-Methylenetetrahydrofolate + Ammonia + CO2 + NADH + H+ (R01221, EC 1.4.1.27). Catalysed by glycine cleavage system P protein (glycine dehydrogenase): Cyan10605_2305; dihydrolipoyl dehydrogenase: Cyan10605_1726; glycine cleavage system T protein (aminomethyltransferase): Cyan10605_0590; glycine cleavage system H protein: Cyan10605_3478.
Acetyl-CoA + Oxaloacetate <=> Citrate. Citrate + CoA <=> Acetyl-CoA + H2O + Oxaloacetate (R00351, EC 2.3.3.1, 2.3.3.5). Catalysed by citrate synthase: Cyan10605_0126.
Citrate <=> cis-Aconitate. Citrate <=> cis-Aconitate + H2O (R01325, EC 4.2.1.3). Catalysed by aconitate hydratase 2 / 2-methylisocitrate dehydratase: Cyan10605_1642.
cis-Aconitate <=> Isocitrate. Isocitrate <=> cis-Aconitate + H2O (R01900, EC 4.2.1.3). Catalysed by aconitate hydratase 2 / 2-methylisocitrate dehydratase: Cyan10605_1642.
Glycolate => Glyoxylate. Glycolate + Acceptor <=> Glyoxylate + Reduced acceptor (R00476, EC 1.1.99.14). Catalysed by glycolate dehydrogenase FAD-linked subunit: Cyan10605_1278; glycolate dehydrogenase FAD-binding subunit: Cyan10605_0015; glycolate dehydrogenase iron-sulfur subunit: Cyan10605_3405.
L-Glutamate => L-Glutamine. ATP + L-Glutamate + Ammonia <=> ADP + Orthophosphate + L-Glutamine (R00253, EC 6.3.1.2). Catalysed by glutamine synthetase: Cyan10605_1849, Cyan10605_2505.
L-Glutamine + 2-Oxoglutarate => L-Glutamate. 2 L-Glutamate + 2 Oxidized ferredoxin <=> L-Glutamine + 2-Oxoglutarate + 2 Reduced ferredoxin + 2 H+ (R00021, EC 1.4.7.1). Catalysed by glutamate synthase (ferredoxin): Cyan10605_0489.
Acetate => Acetyl-CoA. ATP + Acetate + CoA <=> AMP + Diphosphate + Acetyl-CoA (R00235, EC 6.2.1.1). Catalysed by acetyl-CoA synthetase: Cyan10605_1601.
4-Hydroxy-2-oxoglutarate <=> Pyruvate + Glyoxylate (R00470, EC 4.1.3.42). Catalysed by 2-dehydro-3-deoxyphosphogluconate aldolase / (4S)-4-hydroxy-2-oxoglutarate aldolase: Cyan10605_0563.
N-Formylderivatives => Formate. 10-Formyltetrahydrofolate + H2O <=> Formate + Tetrahydrofolate (R00944, EC 3.5.1.10). Catalysed by formyltetrahydrofolate deformylase: Cyan10605_2178.

[Modules complete in this genome]
Glycine cleavage system (M00621)
